Organism: Setaria italica
Source: PlantRegMap (part 2 of 3)
Method: promoter scan with the factor's binding motif, no further support

Genes with the motif in their promoter, continued:
Seita.3G309900, Seita.3G310100, Seita.3G310500, Seita.3G310700, Seita.3G310800, Seita.3G311100, Seita.3G311300, Seita.3G311400, Seita.3G312600, Seita.3G314300, Seita.3G314600, Seita.3G314700, Seita.3G315100, Seita.3G315600, Seita.3G315900, Seita.3G317100, Seita.3G317400, Seita.3G317500, Seita.3G317600, Seita.3G317800, Seita.3G318500, Seita.3G318600, Seita.3G319900, Seita.3G320600, Seita.3G320700,
Seita.3G321100, Seita.3G321200, Seita.3G321600, Seita.3G321700, Seita.3G322100, Seita.3G322200, Seita.3G322500, Seita.3G322600, Seita.3G322900, Seita.3G323100, Seita.3G323900, Seita.3G325000, Seita.3G325300, Seita.3G326000, Seita.3G327100, Seita.3G327400, Seita.3G328300, Seita.3G330100, Seita.3G330200, Seita.3G331100, Seita.3G331600, Seita.3G332100, Seita.3G333800, Seita.3G334100, Seita.3G335500,
Seita.3G335600, Seita.3G336700, Seita.3G337100, Seita.3G337200, Seita.3G337800, Seita.3G337900, Seita.3G338400, Seita.3G338700, Seita.3G339500, Seita.3G339900, Seita.3G343000, Seita.3G343200, Seita.3G344100, Seita.3G344200, Seita.3G344300, Seita.3G344400, Seita.3G345500, Seita.3G346100, Seita.3G346700, Seita.3G347200, Seita.3G347400, Seita.3G347600, Seita.3G347700, Seita.3G347800, Seita.3G348200,
Seita.3G348400, Seita.3G348700, Seita.3G350100, Seita.3G351400, Seita.3G351700, Seita.3G353700, Seita.3G354600, Seita.3G355800, Seita.3G356200, Seita.3G356500, Seita.3G357200, Seita.3G358200, Seita.3G358300, Seita.3G358800, Seita.3G359000, Seita.3G359200, Seita.3G359300, Seita.3G359500, Seita.3G359800, Seita.3G361000, Seita.3G361600, Seita.3G364700, Seita.3G365600, Seita.3G366500, Seita.3G366600,
Seita.3G367700, Seita.3G369000, Seita.3G369300, Seita.3G371600, Seita.3G371800, Seita.3G372300, Seita.3G373900, Seita.3G374000, Seita.3G374300, Seita.3G374700, Seita.3G374900, Seita.3G375800, Seita.3G376100, Seita.3G376700, Seita.3G377000, Seita.3G377300, Seita.3G377400, Seita.3G377500, Seita.3G377900, Seita.3G378000, Seita.3G378300, Seita.3G378600, Seita.3G378700, Seita.3G378900, Seita.3G379200,
Seita.3G379400, Seita.3G380900, Seita.3G381300, Seita.3G381500, Seita.3G382400, Seita.3G382800, Seita.3G383000, Seita.3G383100, Seita.3G385100, Seita.3G385200, Seita.3G386200, Seita.3G386300, Seita.3G387300, Seita.3G387900, Seita.3G388700, Seita.3G389400, Seita.3G390000, Seita.3G391000, Seita.3G391400, Seita.3G391600, Seita.3G392900, Seita.3G393300, Seita.3G395200, Seita.3G395300, Seita.3G395400,
Seita.3G396400, Seita.3G396500, Seita.3G397800, Seita.3G398000, Seita.3G399100, Seita.3G400500, Seita.3G400800, Seita.3G400900, Seita.3G401800, Seita.3G401900, Seita.3G402700, Seita.3G403000, Seita.3G403400, Seita.3G403800, Seita.3G404000, Seita.3G404200, Seita.3G404400, Seita.3G404500, Seita.3G405200, Seita.3G406200, Seita.3G406400, Seita.3G406900, Seita.3G407200, Seita.3G408100, Seita.3G408300,
Seita.3G408900, Seita.3G409000, Seita.3G409100, Seita.4G000600, Seita.4G001000, Seita.4G001100, Seita.4G001800, Seita.4G002700, Seita.4G002800, Seita.4G002900, Seita.4G003000, Seita.4G003300, Seita.4G004300, Seita.4G005100, Seita.4G005300, Seita.4G005900, Seita.4G006000, Seita.4G006400, Seita.4G006600, Seita.4G008000, Seita.4G008300, Seita.4G008700, Seita.4G010400, Seita.4G011300, Seita.4G011400,
Seita.4G011800, Seita.4G012100, Seita.4G012200, Seita.4G012400, Seita.4G013200, Seita.4G013600, Seita.4G015000, Seita.4G015300, Seita.4G016900, Seita.4G017100, Seita.4G017600, Seita.4G018000, Seita.4G018200, Seita.4G019700, Seita.4G020400, Seita.4G020600, Seita.4G021300, Seita.4G021700, Seita.4G022800, Seita.4G023200, Seita.4G024500, Seita.4G024700, Seita.4G025000, Seita.4G025700, Seita.4G025800,
Seita.4G026300, Seita.4G026600, Seita.4G026700, Seita.4G028800, Seita.4G028900, Seita.4G029100, Seita.4G030900, Seita.4G031300, Seita.4G031400, Seita.4G032500, Seita.4G032700, Seita.4G033000, Seita.4G034300, Seita.4G037000, Seita.4G037900, Seita.4G038100, Seita.4G038300, Seita.4G038700, Seita.4G041000, Seita.4G041200, Seita.4G042400, Seita.4G043600, Seita.4G045100, Seita.4G045700, Seita.4G046100,
Seita.4G046300, Seita.4G046600, Seita.4G047600, Seita.4G048200, Seita.4G048600, Seita.4G049800, Seita.4G049900, Seita.4G051700, Seita.4G052400, Seita.4G053300, Seita.4G053500, Seita.4G054300, Seita.4G054500, Seita.4G055200, Seita.4G055300, Seita.4G055900, Seita.4G056000, Seita.4G056700, Seita.4G057400, Seita.4G058500, Seita.4G058600, Seita.4G058800, Seita.4G059800, Seita.4G060900, Seita.4G062400,
Seita.4G062600, Seita.4G064400, Seita.4G064500, Seita.4G065000, Seita.4G065700, Seita.4G065800, Seita.4G066100, Seita.4G066700, Seita.4G066800, Seita.4G067900, Seita.4G068600, Seita.4G068700, Seita.4G069100, Seita.4G071200, Seita.4G071300, Seita.4G073100, Seita.4G074400, Seita.4G075300, Seita.4G078300, Seita.4G078400, Seita.4G079700, Seita.4G080400, Seita.4G081200, Seita.4G082400, Seita.4G082700,
Seita.4G085400, Seita.4G085900, Seita.4G086200, Seita.4G087200, Seita.4G087700, Seita.4G088700, Seita.4G089000, Seita.4G089400, Seita.4G089500, Seita.4G090300, Seita.4G091700, Seita.4G092100, Seita.4G093400, Seita.4G094000, Seita.4G094300, Seita.4G094900, Seita.4G095500, Seita.4G097200, Seita.4G097700, Seita.4G099400, Seita.4G100400, Seita.4G101600, Seita.4G102100, Seita.4G102600, Seita.4G102800,
Seita.4G104800, Seita.4G109000, Seita.4G109100, Seita.4G109200, Seita.4G111100, Seita.4G111800, Seita.4G112800, Seita.4G113000, Seita.4G116800, Seita.4G117200, Seita.4G117500, Seita.4G119000, Seita.4G119200, Seita.4G119400, Seita.4G120100, Seita.4G120500, Seita.4G121800, Seita.4G123100, Seita.4G124000, Seita.4G124200, Seita.4G125800, Seita.4G126100, Seita.4G126400, Seita.4G126600, Seita.4G127500,
Seita.4G127700, Seita.4G128900, Seita.4G129900, Seita.4G130000, Seita.4G130300, Seita.4G131200, Seita.4G131700, Seita.4G132700, Seita.4G133600, Seita.4G135400, Seita.4G135500, Seita.4G136500, Seita.4G138400, Seita.4G140000, Seita.4G140200, Seita.4G140700, Seita.4G140800, Seita.4G140900, Seita.4G141000, Seita.4G141800, Seita.4G142300, Seita.4G143000, Seita.4G145200, Seita.4G145700, Seita.4G146000,
Seita.4G146100, Seita.4G147100, Seita.4G147600, Seita.4G147800, Seita.4G148300, Seita.4G149500, Seita.4G150100, Seita.4G150400, Seita.4G150800, Seita.4G151700, Seita.4G151800, Seita.4G157100, Seita.4G157600, Seita.4G158100, Seita.4G158400, Seita.4G158600, Seita.4G159100, Seita.4G159500, Seita.4G161600, Seita.4G162900, Seita.4G163100, Seita.4G163400, Seita.4G163500, Seita.4G163600, Seita.4G164000,
Seita.4G164100, Seita.4G164700, Seita.4G165600, Seita.4G167000, Seita.4G168600, Seita.4G168700, Seita.4G169700, Seita.4G169900, Seita.4G170000, Seita.4G170900, Seita.4G173200, Seita.4G175100, Seita.4G175400, Seita.4G175900, Seita.4G177100, Seita.4G177700, Seita.4G178100, Seita.4G178800, Seita.4G179100, Seita.4G179900, Seita.4G180600, Seita.4G181000, Seita.4G181500, Seita.4G181700, Seita.4G182200,
Seita.4G183600, Seita.4G183900, Seita.4G184000, Seita.4G184100, Seita.4G186700, Seita.4G187900, Seita.4G188200, Seita.4G189400, Seita.4G189600, Seita.4G189700, Seita.4G189800, Seita.4G190000, Seita.4G190700, Seita.4G192400, Seita.4G192600, Seita.4G192700, Seita.4G193200, Seita.4G193400, Seita.4G193500, Seita.4G193700, Seita.4G194700, Seita.4G194900, Seita.4G195400, Seita.4G196400, Seita.4G197000,
Seita.4G197600, Seita.4G198500, Seita.4G198600, Seita.4G199000, Seita.4G201000, Seita.4G201400, Seita.4G201700, Seita.4G204800, Seita.4G205500, Seita.4G208700, Seita.4G208900, Seita.4G209800, Seita.4G210000, Seita.4G210200, Seita.4G210800, Seita.4G211200, Seita.4G212000, Seita.4G212100, Seita.4G212800, Seita.4G214800, Seita.4G214900, Seita.4G215900, Seita.4G217000, Seita.4G217400, Seita.4G218700,
Seita.4G218800, Seita.4G219200, Seita.4G219700, Seita.4G220200, Seita.4G220600, Seita.4G221000, Seita.4G221800, Seita.4G221900, Seita.4G222000, Seita.4G224200, Seita.4G224700, Seita.4G225300, Seita.4G225500, Seita.4G226900, Seita.4G227600, Seita.4G227700, Seita.4G230000, Seita.4G231400, Seita.4G232700, Seita.4G232800, Seita.4G233000, Seita.4G234100, Seita.4G234700, Seita.4G234800, Seita.4G234900,
Seita.4G235300, Seita.4G235500, Seita.4G235600, Seita.4G235800, Seita.4G236600, Seita.4G236700, Seita.4G236800, Seita.4G237200, Seita.4G237600, Seita.4G237700, Seita.4G238700, Seita.4G239800, Seita.4G239900, Seita.4G240500, Seita.4G241500, Seita.4G242000, Seita.4G242500, Seita.4G242700, Seita.4G243300, Seita.4G244100, Seita.4G244800, Seita.4G244900, Seita.4G245000, Seita.4G246100, Seita.4G247900,
Seita.4G249400, Seita.4G251100, Seita.4G252500, Seita.4G252900, Seita.4G253000, Seita.4G254000, Seita.4G257100, Seita.4G257500, Seita.4G258000, Seita.4G259300, Seita.4G260900, Seita.4G261100, Seita.4G261200, Seita.4G261900, Seita.4G262400, Seita.4G262800, Seita.4G263000, Seita.4G263200, Seita.4G263300, Seita.4G263600, Seita.4G263700, Seita.4G263800, Seita.4G264500, Seita.4G265300, Seita.4G265700,
Seita.4G266100, Seita.4G266500, Seita.4G266800, Seita.4G266900, Seita.4G267300, Seita.4G267700, Seita.4G268200, Seita.4G268300, Seita.4G269500, Seita.4G269800, Seita.4G270800, Seita.4G271900, Seita.4G272000, Seita.4G272200, Seita.4G272400, Seita.4G272600, Seita.4G272700, Seita.4G273700, Seita.4G274800, Seita.4G276000, Seita.4G276100, Seita.4G276300, Seita.4G276900, Seita.4G277200, Seita.4G277700,
Seita.4G278200, Seita.4G278300, Seita.4G278400, Seita.4G278700, Seita.4G279200, Seita.4G279400, Seita.4G280000, Seita.4G280300, Seita.4G280500, Seita.4G281100, Seita.4G282600, Seita.4G282900, Seita.4G283400, Seita.4G283500, Seita.4G283600, Seita.4G285800, Seita.4G286000, Seita.4G286600, Seita.4G286800, Seita.4G287500, Seita.4G287700, Seita.4G288100, Seita.4G288200, Seita.4G289400, Seita.4G290100,
Seita.4G290800, Seita.4G291300, Seita.4G292500, Seita.5G000800, Seita.5G000900, Seita.5G001000, Seita.5G001400, Seita.5G001600, Seita.5G002500, Seita.5G002700, Seita.5G003100, Seita.5G003200, Seita.5G003300, Seita.5G003800, Seita.5G003900, Seita.5G004000, Seita.5G004300, Seita.5G004400, Seita.5G005100, Seita.5G005300, Seita.5G006000, Seita.5G006200, Seita.5G006400, Seita.5G006700, Seita.5G007100,
Seita.5G007400, Seita.5G008600, Seita.5G009500, Seita.5G010600, Seita.5G010800, Seita.5G011800, Seita.5G012300, Seita.5G012600, Seita.5G012700, Seita.5G013700, Seita.5G013900, Seita.5G014800, Seita.5G014900, Seita.5G015300, Seita.5G015700, Seita.5G016500, Seita.5G017100, Seita.5G017500, Seita.5G017700, Seita.5G018500, Seita.5G019100, Seita.5G020400, Seita.5G020700, Seita.5G021100, Seita.5G021800,
Seita.5G021900, Seita.5G024800, Seita.5G025200, Seita.5G025300, Seita.5G025400, Seita.5G025800, Seita.5G026700, Seita.5G027300, Seita.5G028100, Seita.5G028500, Seita.5G030400, Seita.5G030900, Seita.5G032600, Seita.5G033000, Seita.5G033200, Seita.5G034100, Seita.5G034600, Seita.5G036200, Seita.5G038000, Seita.5G038300, Seita.5G038400, Seita.5G039900, Seita.5G040500, Seita.5G040600, Seita.5G041200,
Seita.5G041700, Seita.5G041800, Seita.5G041900, Seita.5G042000, Seita.5G042900, Seita.5G043800, Seita.5G043900, Seita.5G045100, Seita.5G045200, Seita.5G045500, Seita.5G046000, Seita.5G046300, Seita.5G046900, Seita.5G047000, Seita.5G047100, Seita.5G048100, Seita.5G048400, Seita.5G048900, Seita.5G049600, Seita.5G050900, Seita.5G051600, Seita.5G051800, Seita.5G051900, Seita.5G052700, Seita.5G054000,
Seita.5G054700, Seita.5G055100, Seita.5G055900, Seita.5G056100, Seita.5G057000, Seita.5G059100, Seita.5G059700, Seita.5G060800, Seita.5G061700, Seita.5G061900, Seita.5G064600, Seita.5G066600, Seita.5G066800, Seita.5G067100, Seita.5G068500, Seita.5G068600, Seita.5G068900, Seita.5G069000, Seita.5G069200, Seita.5G069400, Seita.5G070300, Seita.5G072500, Seita.5G072600, Seita.5G073300, Seita.5G073400,
Seita.5G073700, Seita.5G074100, Seita.5G075900, Seita.5G078800, Seita.5G079300, Seita.5G079600, Seita.5G081000, Seita.5G082700, Seita.5G082900, Seita.5G084300, Seita.5G084900, Seita.5G085100, Seita.5G085200, Seita.5G085500, Seita.5G085600, Seita.5G086900, Seita.5G087600, Seita.5G088100, Seita.5G088900, Seita.5G089000, Seita.5G089500, Seita.5G089600, Seita.5G089700, Seita.5G089800, Seita.5G089900,
Seita.5G090700, Seita.5G091200, Seita.5G091400, Seita.5G091800, Seita.5G092800, Seita.5G093400, Seita.5G093900, Seita.5G094400, Seita.5G096000, Seita.5G098000, Seita.5G098100, Seita.5G098800, Seita.5G098900, Seita.5G101000, Seita.5G102000, Seita.5G102400, Seita.5G102700, Seita.5G102800, Seita.5G102900, Seita.5G104000, Seita.5G104500, Seita.5G105000, Seita.5G105100, Seita.5G105500, Seita.5G105800,
Seita.5G105900, Seita.5G106200, Seita.5G107500, Seita.5G108100, Seita.5G108500, Seita.5G108700, Seita.5G110100, Seita.5G110800, Seita.5G111100, Seita.5G111200, Seita.5G111300, Seita.5G111400, Seita.5G112500, Seita.5G114000, Seita.5G114900, Seita.5G116300, Seita.5G116400, Seita.5G117300, Seita.5G117700, Seita.5G119300, Seita.5G119600, Seita.5G119700, Seita.5G120300, Seita.5G120400, Seita.5G120600,
Seita.5G120700, Seita.5G121400, Seita.5G122400, Seita.5G122500, Seita.5G122600, Seita.5G122800, Seita.5G123100, Seita.5G123200, Seita.5G123700, Seita.5G123900, Seita.5G125000, Seita.5G125400, Seita.5G125500, Seita.5G127300, Seita.5G127400, Seita.5G130400, Seita.5G132400, Seita.5G132700, Seita.5G132900, Seita.5G133500, Seita.5G133700, Seita.5G133800, Seita.5G135000, Seita.5G135300, Seita.5G135700,
Seita.5G136800, Seita.5G136900, Seita.5G137700, Seita.5G138500, Seita.5G138600, Seita.5G138800, Seita.5G139200, Seita.5G139800, Seita.5G140200, Seita.5G141600, Seita.5G142000, Seita.5G142500, Seita.5G143000, Seita.5G143300, Seita.5G143400, Seita.5G145400, Seita.5G145800, Seita.5G146300, Seita.5G146500, Seita.5G146800, Seita.5G148000, Seita.5G148400, Seita.5G149100, Seita.5G150600, Seita.5G151100,
Seita.5G151200, Seita.5G151700, Seita.5G152600, Seita.5G154700, Seita.5G154800, Seita.5G156000, Seita.5G156100, Seita.5G156200, Seita.5G156400, Seita.5G157100, Seita.5G157300, Seita.5G157600, Seita.5G158900, Seita.5G160200, Seita.5G161000, Seita.5G162500, Seita.5G162800, Seita.5G164200, Seita.5G164600, Seita.5G164900, Seita.5G165400, Seita.5G166000, Seita.5G166700, Seita.5G166900, Seita.5G167500,
Seita.5G167800, Seita.5G169200, Seita.5G172000, Seita.5G172500, Seita.5G174400, Seita.5G174600, Seita.5G175700, Seita.5G176100, Seita.5G178300, Seita.5G179700, Seita.5G179900, Seita.5G180300, Seita.5G181100, Seita.5G181700, Seita.5G183400, Seita.5G183600, Seita.5G183900, Seita.5G184000, Seita.5G184600, Seita.5G184900, Seita.5G185000, Seita.5G185100, Seita.5G186600, Seita.5G187300, Seita.5G187400,
Seita.5G188100, Seita.5G189300, Seita.5G189400, Seita.5G189900, Seita.5G190400, Seita.5G190500, Seita.5G191600, Seita.5G191700, Seita.5G191800, Seita.5G192200, Seita.5G193300, Seita.5G193400, Seita.5G193700, Seita.5G193900, Seita.5G194200, Seita.5G194300, Seita.5G194400, Seita.5G195100, Seita.5G195200, Seita.5G196800, Seita.5G197300, Seita.5G198100, Seita.5G198200, Seita.5G199400, Seita.5G200500,
Seita.5G201300, Seita.5G201600, Seita.5G201800, Seita.5G202100, Seita.5G202400, Seita.5G202500, Seita.5G203700, Seita.5G204000, Seita.5G204400, Seita.5G204600, Seita.5G204800, Seita.5G204900, Seita.5G206600, Seita.5G206900, Seita.5G207200, Seita.5G207700, Seita.5G207800, Seita.5G208300, Seita.5G208400, Seita.5G208600, Seita.5G208900, Seita.5G209300, Seita.5G209500, Seita.5G209600, Seita.5G210200,
Seita.5G210800, Seita.5G211100, Seita.5G214000, Seita.5G216200, Seita.5G216500, Seita.5G217100, Seita.5G218500, Seita.5G219300, Seita.5G220100, Seita.5G220300, Seita.5G221000, Seita.5G222500, Seita.5G222600, Seita.5G222700, Seita.5G222900, Seita.5G223000, Seita.5G223600, Seita.5G223900, Seita.5G225400, Seita.5G226400, Seita.5G226500, Seita.5G226800, Seita.5G227000, Seita.5G228600, Seita.5G229000,
Seita.5G230100, Seita.5G230200, Seita.5G230700, Seita.5G231000, Seita.5G231300, Seita.5G231400, Seita.5G232900, Seita.5G233000, Seita.5G237900, Seita.5G238600, Seita.5G240200, Seita.5G240600, Seita.5G241200, Seita.5G241500, Seita.5G242800, Seita.5G242900, Seita.5G244900, Seita.5G245500, Seita.5G245900, Seita.5G246100, Seita.5G246200, Seita.5G246400, Seita.5G247400, Seita.5G247600, Seita.5G249000,
Seita.5G249100, Seita.5G249200, Seita.5G250200, Seita.5G251600, Seita.5G253100, Seita.5G254200, Seita.5G254300, Seita.5G254500, Seita.5G254700, Seita.5G254900, Seita.5G255100, Seita.5G255200, Seita.5G256100, Seita.5G257000, Seita.5G257400, Seita.5G258200, Seita.5G258600, Seita.5G258800, Seita.5G259400, Seita.5G259800, Seita.5G259900, Seita.5G260400, Seita.5G260800, Seita.5G261500, Seita.5G261700,
Seita.5G262700, Seita.5G262800, Seita.5G263300, Seita.5G263500, Seita.5G264800, Seita.5G264900, Seita.5G265400, Seita.5G266000, Seita.5G267000, Seita.5G267100, Seita.5G267300, Seita.5G268200, Seita.5G268400, Seita.5G268600, Seita.5G269100, Seita.5G269700, Seita.5G270300, Seita.5G271500, Seita.5G271800, Seita.5G272300, Seita.5G272900, Seita.5G273000, Seita.5G273200, Seita.5G273800, Seita.5G275500,
Seita.5G275600, Seita.5G277500, Seita.5G278100, Seita.5G279500, Seita.5G279600, Seita.5G279700, Seita.5G282700, Seita.5G283500, Seita.5G284600, Seita.5G285200, Seita.5G286100, Seita.5G286200, Seita.5G286800, Seita.5G287500, Seita.5G288100, Seita.5G288800, Seita.5G290600, Seita.5G290800, Seita.5G291400, Seita.5G294200, Seita.5G295100, Seita.5G297400, Seita.5G298300, Seita.5G299100, Seita.5G299200,
Seita.5G299700, Seita.5G301200, Seita.5G303200, Seita.5G303700, Seita.5G304000, Seita.5G304100, Seita.5G304400, Seita.5G305300, Seita.5G307600, Seita.5G308500, Seita.5G310000, Seita.5G310100, Seita.5G310800, Seita.5G311000, Seita.5G311100, Seita.5G311900, Seita.5G312500, Seita.5G312700, Seita.5G313600, Seita.5G315000, Seita.5G315300, Seita.5G316200, Seita.5G316900, Seita.5G318100, Seita.5G319100,
Seita.5G319500, Seita.5G319800, Seita.5G320100, Seita.5G320500, Seita.5G321200, Seita.5G321400, Seita.5G321600, Seita.5G321700, Seita.5G322000, Seita.5G323900, Seita.5G327800, Seita.5G328000, Seita.5G328100, Seita.5G328200, Seita.5G328400, Seita.5G329500, Seita.5G329800, Seita.5G331600, Seita.5G333000, Seita.5G338100, Seita.5G338500, Seita.5G341400, Seita.5G343300, Seita.5G344100, Seita.5G344300,
Seita.5G345600, Seita.5G347500, Seita.5G347600, Seita.5G347700, Seita.5G348200, Seita.5G348600, Seita.5G349500, Seita.5G351000, Seita.5G351200, Seita.5G351300, Seita.5G351700, Seita.5G352400, Seita.5G352500, Seita.5G352800, Seita.5G353900, Seita.5G354700, Seita.5G355400, Seita.5G359500, Seita.5G360600, Seita.5G360900, Seita.5G361000, Seita.5G362300, Seita.5G362700, Seita.5G363200, Seita.5G363900,
Seita.5G364000, Seita.5G364400, Seita.5G367700, Seita.5G367800, Seita.5G368400, Seita.5G369200, Seita.5G369600, Seita.5G370400, Seita.5G371200, Seita.5G375400, Seita.5G375600, Seita.5G375700, Seita.5G376100, Seita.5G376300, Seita.5G376400, Seita.5G376500, Seita.5G376600, Seita.5G377000, Seita.5G377800, Seita.5G378300, Seita.5G378400, Seita.5G379000, Seita.5G380200, Seita.5G380300, Seita.5G381400,
Seita.5G382900, Seita.5G384100, Seita.5G384900, Seita.5G385700, Seita.5G386700, Seita.5G387100, Seita.5G387200, Seita.5G387500, Seita.5G388900, Seita.5G389400, Seita.5G389600, Seita.5G391200, Seita.5G391700, Seita.5G394600, Seita.5G394700, Seita.5G396100, Seita.5G397200, Seita.5G397900, Seita.5G399100, Seita.5G399400, Seita.5G399500, Seita.5G399700, Seita.5G401500, Seita.5G401800, Seita.5G401900,
Seita.5G402200, Seita.5G402300, Seita.5G403300, Seita.5G403400, Seita.5G403500, Seita.5G403800, Seita.5G404200, Seita.5G405000, Seita.5G405300, Seita.5G405600, Seita.5G405700, Seita.5G406100, Seita.5G409700, Seita.5G412200, Seita.5G412300, Seita.5G412400, Seita.5G412700, Seita.5G414800, Seita.5G415300, Seita.5G416400, Seita.5G417400, Seita.5G419700, Seita.5G420900, Seita.5G421600, Seita.5G422100,
Seita.5G422200, Seita.5G422300, Seita.5G423400, Seita.5G424000, Seita.5G424300, Seita.5G425400, Seita.5G426500, Seita.5G426900, Seita.5G428000, Seita.5G428300, Seita.5G428900, Seita.5G430800, Seita.5G431500, Seita.5G433100, Seita.5G433900, Seita.5G434000, Seita.5G434800, Seita.5G434900, Seita.5G435300, Seita.5G437100, Seita.5G437900, Seita.5G438000, Seita.5G438300, Seita.5G439400, Seita.5G440300,
Seita.5G441700, Seita.5G442500, Seita.5G443300, Seita.5G444100, Seita.5G444600, Seita.5G445900, Seita.5G446500, Seita.5G446600, Seita.5G447600, Seita.5G447700, Seita.5G449700, Seita.5G449800, Seita.5G450300, Seita.5G451100, Seita.5G451500, Seita.5G451900, Seita.5G453000, Seita.5G454600, Seita.5G456500, Seita.5G456900, Seita.5G457300, Seita.5G457400, Seita.5G459500, Seita.5G459700, Seita.5G460600,
Seita.5G460900, Seita.5G461300, Seita.5G461400, Seita.5G461500, Seita.5G462200, Seita.5G462500, Seita.5G462900, Seita.5G465100, Seita.5G466000, Seita.5G466500, Seita.5G466800, Seita.5G467000, Seita.5G467800, Seita.5G468300, Seita.5G468400, Seita.5G468600, Seita.5G468800, Seita.5G469200, Seita.5G469300, Seita.5G470000, Seita.5G470300, Seita.5G470500, Seita.5G471100, Seita.5G471200, Seita.6G000200,
Seita.6G000300, Seita.6G000400, Seita.6G001100, Seita.6G001300, Seita.6G001700, Seita.6G001800, Seita.6G002200, Seita.6G002300, Seita.6G002700, Seita.6G003200, Seita.6G003800, Seita.6G004200, Seita.6G005000, Seita.6G005600, Seita.6G006000, Seita.6G007000, Seita.6G007600, Seita.6G008600, Seita.6G009100, Seita.6G009200, Seita.6G009400, Seita.6G009500, Seita.6G009700, Seita.6G009800, Seita.6G009900,
Seita.6G010200, Seita.6G010400, Seita.6G010700, Seita.6G010800, Seita.6G012800, Seita.6G012900, Seita.6G013000, Seita.6G013200, Seita.6G013400, Seita.6G014500, Seita.6G014600, Seita.6G014700, Seita.6G014800, Seita.6G015000, Seita.6G015600, Seita.6G015800, Seita.6G017000, Seita.6G018000, Seita.6G019100, Seita.6G020100, Seita.6G020800, Seita.6G021400, Seita.6G022200, Seita.6G022500, Seita.6G022600,
Seita.6G022700, Seita.6G022900, Seita.6G023300, Seita.6G025000, Seita.6G025200, Seita.6G027500, Seita.6G028200, Seita.6G029100, Seita.6G029300, Seita.6G029500, Seita.6G030300, Seita.6G031100, Seita.6G031300, Seita.6G031400, Seita.6G031700, Seita.6G032000, Seita.6G032100, Seita.6G032400, Seita.6G033500, Seita.6G033700, Seita.6G034000, Seita.6G034900, Seita.6G035000, Seita.6G035200, Seita.6G035900,
Seita.6G036200, Seita.6G036700, Seita.6G037000, Seita.6G037700, Seita.6G041100, Seita.6G041300, Seita.6G042400, Seita.6G042800, Seita.6G043300, Seita.6G044200, Seita.6G045400, Seita.6G046100, Seita.6G047000, Seita.6G047400, Seita.6G047900, Seita.6G048000, Seita.6G048400, Seita.6G048500, Seita.6G049200, Seita.6G049500, Seita.6G049900, Seita.6G050600, Seita.6G052200, Seita.6G052500, Seita.6G053400,
Seita.6G055300, Seita.6G055700, Seita.6G056700, Seita.6G057600, Seita.6G058800, Seita.6G059300, Seita.6G059500, Seita.6G059700, Seita.6G059900, Seita.6G060500, Seita.6G061100, Seita.6G061600, Seita.6G062600, Seita.6G063100, Seita.6G063600, Seita.6G063700, Seita.6G064400, Seita.6G065700, Seita.6G066000, Seita.6G067400, Seita.6G067500, Seita.6G068900, Seita.6G069700, Seita.6G070700, Seita.6G071900,
Seita.6G072700, Seita.6G073000, Seita.6G073600, Seita.6G074200, Seita.6G075300, Seita.6G075600, Seita.6G075700, Seita.6G076200, Seita.6G076800, Seita.6G077000, Seita.6G077300, Seita.6G079800, Seita.6G081700, Seita.6G081900, Seita.6G082100, Seita.6G082200, Seita.6G082800, Seita.6G083900, Seita.6G084200, Seita.6G084300, Seita.6G085400, Seita.6G087200, Seita.6G087900, Seita.6G088300, Seita.6G088400,
Seita.6G088600, Seita.6G091100, Seita.6G093200, Seita.6G093300, Seita.6G094800, Seita.6G095100, Seita.6G096500, Seita.6G096900, Seita.6G097100, Seita.6G097300, Seita.6G100100, Seita.6G100800, Seita.6G101200, Seita.6G101700, Seita.6G101900, Seita.6G102500, Seita.6G103400, Seita.6G104100, Seita.6G105600, Seita.6G106700, Seita.6G107100, Seita.6G107900, Seita.6G108000, Seita.6G108700, Seita.6G109000,
Seita.6G109700, Seita.6G110300, Seita.6G112700, Seita.6G113900, Seita.6G114000, Seita.6G115800, Seita.6G116300, Seita.6G117700, Seita.6G118400, Seita.6G121700, Seita.6G121900, Seita.6G122600, Seita.6G123200, Seita.6G123700, Seita.6G123800, Seita.6G124400, Seita.6G124700, Seita.6G124900, Seita.6G125400, Seita.6G126500, Seita.6G127200, Seita.6G127300, Seita.6G128500, Seita.6G129000, Seita.6G129200,
Seita.6G129500, Seita.6G133900, Seita.6G135200, Seita.6G135300, Seita.6G135500, Seita.6G135900, Seita.6G137200, Seita.6G137400, Seita.6G137600, Seita.6G138100, Seita.6G138200, Seita.6G139800, Seita.6G140900, Seita.6G141100, Seita.6G141300, Seita.6G142700, Seita.6G143200, Seita.6G144200, Seita.6G144500, Seita.6G145100, Seita.6G146900, Seita.6G148800, Seita.6G149100, Seita.6G149200, Seita.6G149300,
Seita.6G149500, Seita.6G150300, Seita.6G150700, Seita.6G151900, Seita.6G152600, Seita.6G152700, Seita.6G153000, Seita.6G154500, Seita.6G155200, Seita.6G155300, Seita.6G155800, Seita.6G157100, Seita.6G157200, Seita.6G157300, Seita.6G157400, Seita.6G157800, Seita.6G158500, Seita.6G159800, Seita.6G160000, Seita.6G160100, Seita.6G160400, Seita.6G160700, Seita.6G161100, Seita.6G162900, Seita.6G164300,
Seita.6G164500, Seita.6G164700, Seita.6G164900, Seita.6G165900, Seita.6G167300, Seita.6G167800, Seita.6G168100, Seita.6G169700, Seita.6G169900, Seita.6G170200, Seita.6G171200, Seita.6G174200, Seita.6G174700, Seita.6G174800, Seita.6G177100, Seita.6G177400, Seita.6G177800, Seita.6G182000, Seita.6G183400, Seita.6G184300, Seita.6G185200, Seita.6G185300, Seita.6G185500, Seita.6G185900, Seita.6G186400,
Seita.6G186600, Seita.6G186900, Seita.6G187300, Seita.6G188100, Seita.6G188200, Seita.6G190800, Seita.6G191100, Seita.6G192000, Seita.6G192300, Seita.6G192900, Seita.6G193400, Seita.6G193600, Seita.6G194400, Seita.6G194700, Seita.6G194800, Seita.6G197000, Seita.6G197100, Seita.6G197500, Seita.6G198700, Seita.6G201600, Seita.6G201700, Seita.6G202800, Seita.6G203100, Seita.6G203400, Seita.6G203700,
Seita.6G204100, Seita.6G204200, Seita.6G204500, Seita.6G205100, Seita.6G205200, Seita.6G205500, Seita.6G205600, Seita.6G206100, Seita.6G206900, Seita.6G207000, Seita.6G207500, Seita.6G209100, Seita.6G209500, Seita.6G209600, Seita.6G209900, Seita.6G210500, Seita.6G210600, Seita.6G211100, Seita.6G211500, Seita.6G211700, Seita.6G213100, Seita.6G213800, Seita.6G215000, Seita.6G215100, Seita.6G216200,
Seita.6G217000, Seita.6G219500, Seita.6G220200, Seita.6G220400, Seita.6G221100, Seita.6G221900, Seita.6G222100, Seita.6G222300, Seita.6G223100, Seita.6G223200, Seita.6G223500, Seita.6G224600, Seita.6G225400, Seita.6G225700, Seita.6G226400, Seita.6G227800, Seita.6G228000, Seita.6G228400, Seita.6G228800, Seita.6G230200, Seita.6G230700, Seita.6G232600, Seita.6G232800, Seita.6G233100, Seita.6G234300,
Seita.6G234500, Seita.6G234600, Seita.6G235200, Seita.6G235700, Seita.6G237000, Seita.6G237300, Seita.6G237600, Seita.6G238400, Seita.6G238700, Seita.6G240700, Seita.6G240900, Seita.6G242600, Seita.6G244000, Seita.6G245000, Seita.6G245300, Seita.6G245400, Seita.6G245500, Seita.6G245600, Seita.6G246000, Seita.6G246400, Seita.6G246600, Seita.6G248900, Seita.6G249000, Seita.6G249400, Seita.6G250100,
Seita.6G250300, Seita.6G250400, Seita.6G251300, Seita.6G251600, Seita.6G252100, Seita.6G252200, Seita.6G252300, Seita.6G252500, Seita.6G253700, Seita.6G254600, Seita.6G254700, Seita.6G254900, Seita.6G255000, Seita.6G255300, Seita.7G001200, Seita.7G002300, Seita.7G002900, Seita.7G003000, Seita.7G003600, Seita.7G003900, Seita.7G004000, Seita.7G004100, Seita.7G004200, Seita.7G004300, Seita.7G005200,
Seita.7G005500, Seita.7G005900, Seita.7G007100, Seita.7G007600, Seita.7G008200, Seita.7G008500, Seita.7G009400, Seita.7G011600, Seita.7G011900, Seita.7G012800, Seita.7G013100, Seita.7G013600, Seita.7G013700, Seita.7G014200, Seita.7G015700, Seita.7G016000, Seita.7G016600, Seita.7G016800, Seita.7G016900, Seita.7G017000, Seita.7G017500, Seita.7G017900, Seita.7G018200, Seita.7G019400, Seita.7G019700

Regulon: Seita.2G111200 targets
